Organism: Candidatus Entotheonella factor. Proteins placed by automatic annotation (unreviewed entries).

Sub-pathway: CoA from (R)-pantothenate
Step 1 of 5: pantothenate kinase (EC 2.7.1.33). Genes: coaA (ETSY1_08935, W4LUE7)
  (R)-pantothenate + ATP = (R)-4'-phosphopantothenate + ADP + H(+) [RHEA:16373]
Step 4 of 5: pantetheine-phosphate adenylyltransferase (EC 2.7.7.3). Genes: coaD (ETSY1_16355, W4LM47)
  (R)-4'-phosphopantetheine + ATP + H(+) = 3'-dephospho-CoA + diphosphate [RHEA:19801]
Step 5 of 5: dephospho-CoA kinase (EC 2.7.1.24). Genes: coaE (ETSY1_36245, W4L9V4), coaE (ETSY1_22095, W4LJQ0)
  3'-dephospho-CoA + ATP = ADP + CoA + H(+) [RHEA:18245]

Pathway: coenzyme A biosynthesis (cofactor biosynthesis) in Candidatus Entotheonella factor.
